EMBL GEMs Jiangella alkaliphila DSM 45079: Lysine metabolism
Organism: Jiangella alkaliphila DSM 45079
6 reactions and 5 genes.
The model file names no subsystems; reactions are grouped by the subsystem or pathway that their identifiers have in BiGG, VMH, KEGG or MetaCyc, so a group may be only a fragment of its pathway.

- L-Lysine + O2 → CO2 + H+ + H2O + 5-Aminopentanamide in the cytosol. Lysine oxygenase (EC 1.13.12.2), encoded by WP_082155667.1.
- H2O + 5-Aminopentanamide → 5-Aminopentanoate + Ammonia in the cytosol. APENTAMAH (EC 3.5.1.30), encoded by WP_046767113.1.
- 2-Oxoglutarate + 5-Aminopentanoate ⇌ L-Glutamate + 5-Oxopentanoate in the cytosol. 5-aminopentanoate:2-oxoglutarate aminotransferase (EC 2.6.1.48), no gene assigned.
- H2O + NAD+ + 5-Oxopentanoate → 2 H+ + NADH + Glutarate in the cytosol. Glutarate-semialdehyde:NAD+ oxidoreductase (EC 1.2.1.20), encoded by WP_026874570.1 or WP_046766917.1.
- ATP + CoA + Glutarate → ADP + Phosphate + Glutaryl-CoA in the cytosol. Glutaryl-CoA synthetase (EC 6.2.1.6), no gene assigned.
- FAD + H+ + Glutaryl-CoA → Crotonoyl-CoA + CO2 + FADH2 in the cytosol. Glutaryl-CoA dehydrogenase (citosol) (EC 1.3.99.7), encoded by WP_046768421.1.

Genes: WP_046767113.1, WP_046768421.1, WP_082155667.1, WP_026874570.1, WP_046766917.1